Organism: Beta vulgaris
Source: MapMan bin assignment (PLAZA 5.0)

Regulatory protein (2):
EL10Ac1g00495, EL10Ac1g00496

Transcription factor (1):
EL10Ac9g20685

Homolog pairing factor (1):
EL10Ac6g13492

Chromosome axis protein (1):
EL10Ac4g10377

Chromosome axis protein (1):
EL10Ac8g20377

MapMan bin: Cell cycle organisation > mitosis and meiosis > meiotic recombination > meiotic initiation
Identifier: 13.3.5.1
Parent bin: Cell cycle organisation > mitosis and meiosis > meiotic recombination
Child terms with annotated genes: Cell cycle organisation > mitosis and meiosis > meiotic recombination > meiotic initiation > regulatory protein (DYAD/SWI1) (2); Cell cycle organisation > mitosis and meiosis > meiotic recombination > meiotic initiation > transcription factor (MMD1/DUET) (1); Cell cycle organisation > mitosis and meiosis > meiotic recombination > meiotic initiation > homolog pairing factor (ASY1) (1); Cell cycle organisation > mitosis and meiosis > meiotic recombination > meiotic initiation > chromosome axis protein (ASY3) (1); Cell cycle organisation > mitosis and meiosis > meiotic recombination > meiotic initiation > chromosome axis protein (ASY4) (1)
